A KEGG organism pathway
Organism: Lapidilactobacillus dextrinicus (Prokaryotes > Bacteria > Bacilli > Lapidilactobacillus)
The steps and any description are KEGG's general ones. This genome's genes are matched to them by orthology.
Only part of this genome's gene assignments is listed here.

## Reactions
* 1-Acyl-sn-glycerol 3-phosphate => Phosphatidate. Phosphatidate + CoA <=> 1-Acyl-sn-glycerol 3-phosphate + Acyl-CoA (R02241, EC 2.3.1.51). Catalysed by 1-acyl-sn-glycerol-3-phosphate acyltransferase: LH506_06085.
* Glycerol => sn-Glycerol 3-phosphate. ATP + Glycerol <=> ADP + sn-Glycerol 3-phosphate (R00847, EC 2.7.1.30). Catalysed by glycerol kinase: glpK (LH506_08140).
* Acyl phosphate + sn-Glycerol 3-phosphate => 1-Acyl-sn-glycerol 3-phosphate. Acyl phosphate + sn-Glycerol 3-phosphate <=> 1-Acyl-sn-glycerol 3-phosphate + Orthophosphate (R12241, EC 2.3.1.275). Catalysed by acyl phosphate:glycerol-3-phosphate acyltransferase: LH506_05490.
* 1,2-Diacyl-sn-glycerol => Phosphatidate. ATP + 1,2-Diacyl-sn-glycerol <=> ADP + Phosphatidate (R02240, EC 2.7.1.107). Catalysed by diacylglycerol kinase (ATP): LH506_01505.
* Diglucosyldiacylglycerol => Glycerophosphoglycoglycerolipid. Phosphatidylglycerol + Diglucosyldiacylglycerol <=> 1,2-Diacyl-sn-glycerol + Glycerophosphoglycoglycerolipid (R05081, EC 2.7.8.20). Catalysed by lipoteichoic acid synthase: LH506_04300, LH506_07525.
* 1,2-Diacyl-sn-glycerol => 1,2-Diacyl-3-alpha-D-glucosyl-sn-glycerol. UDP-glucose + 1,2-Diacyl-sn-glycerol <=> UDP + 1,2-Diacyl-3-alpha-D-glucosyl-sn-glycerol (R10850, EC 2.4.1.337). Catalysed by 1,2-diacylglycerol 3-alpha-glucosyltransferase: LH506_07540.
* alpha-Kojibiosyldiacylglycerol => Glycerophosphoglycoglycerolipid. Phosphatidylglycerol + alpha-Kojibiosyldiacylglycerol <=> 1,2-Diacyl-sn-glycerol + Glycerophosphoglycoglycerolipid (R10849, EC 2.7.8.20). Catalysed by lipoteichoic acid synthase: LH506_04300, LH506_07525.
* D-Glycerate => 2-Phospho-D-glycerate. D-Glycerate + ATP <=> 2-Phospho-D-glycerate + ADP (R08572, EC 2.7.1.165). Catalysed by glycerate 2-kinase: LH506_01430, LH506_03640.
* 3-Hydroxypropanal => Propane-1,3-diol. Propane-1,3-diol + NAD+ <=> 3-Hydroxypropanal + NADH + H+ (R03119, EC 1.1.1.202). Catalysed by 1,3-propanediol dehydrogenase: LH506_08900.
* Acyl-[acyl-carrier protein] => Acyl phosphate. Acyl-[acyl-carrier protein] + Orthophosphate <=> Acyl phosphate + Acyl-carrier protein (R12240, EC 2.3.1.274). Catalysed by phosphate acyltransferase: plsX (LH506_06175).

Name of this pathway: Glycerolipid metabolism - Lapidilactobacillus dextrinicus
KEGG pathway ldx00561
Class: Metabolism > Lipid metabolism
